A KEGG organism pathway
Organism: Vespa crabro (European hornet) (Eukaryotes > Animals > Insects > Hymenoptera)
Genes are placed on KEGG's reference pathway by orthology. The organism may not use every step.

[Reactions]
Deamino-NAD+ => NAD+. ATP + Deamino-NAD+ + L-Glutamine + H2O <=> AMP + Diphosphate + NAD+ + L-Glutamate (R00257, EC 6.3.5.1). Catalysed by NAD+ synthase (glutamine-hydrolysing): Nadsyn (124424777).
Nicotinate D-ribonucleotide <=> Nicotinate. Nicotinate D-ribonucleotide + Diphosphate + ADP + Orthophosphate <=> Nicotinate + 5-Phospho-alpha-D-ribose 1-diphosphate + ATP + H2O + H+ (R01724, EC 6.3.4.21). Catalysed by nicotinate phosphoribosyltransferase: Naprt (124430865).
Nicotinate D-ribonucleotide => Nicotinate D-ribonucleoside. Nicotinate D-ribonucleotide + H2O <=> Nicotinate D-ribonucleoside + Orthophosphate (R03346, EC 3.1.3.5). Catalysed by 5'-nucleotidase: Nt5b (124422443); 5'-nucleotidase: 124422362.
Nicotinate D-ribonucleoside <=> Nicotinate. Nicotinate D-ribonucleoside + Orthophosphate <=> Nicotinate + alpha-D-Ribose 1-phosphate + H+ (R02295, EC 2.4.2.1). Catalysed by purine-nucleoside phosphorylase: 124428946.
Nicotinate D-ribonucleoside => Nicotinate D-ribonucleotide. Nicotinate D-ribonucleotide + ADP <=> Nicotinate D-ribonucleoside + ATP (R03347, EC 2.7.1.173). Catalysed by nicotinamide/nicotinate riboside kinase: Nrk1 (124429265).
NAD+ => Nicotinamide. NAD+ + H2O <=> Nicotinamide + ADP-ribose (R00102, EC 3.2.2.6). Catalysed by NAD(+) hydrolase SARM1: Sarm (124429278).
NAD+ => NADP+. ATP + NAD+ <=> ADP + NADP+ (R00104, EC 2.7.1.23). Catalysed by NAD+ kinase: 124422043, 124424347, Nadk2 (124424398).
NAD+ => Nicotinamide. NAD+ + Histone N6-acetyl-L-lysine + H2O <=> Nicotinamide + Histone-L-lysine + O-Acetyl-ADP-ribose + H+ (R10633, EC 2.3.1.286). Catalysed by NAD-dependent protein deacetylase sirtuin 1: Sirt1 (124433240); NAD-dependent protein deacetylase sirtuin 2: Sirt2 (124432793); NAD-dependent protein deacetylase/lipoamidase sirtuin 4: Sirt4 (124430137); NAD-dependent protein deacetylase sirtuin 5: 124433179; NAD-dependent protein deacetylase sirtuin 6: Sirt6 (124422268); NAD-dependent protein deacetylase sirtuin 7: Sirt7 (124432048).
NAD+ => Nicotinamide. NAD+ + Protein N6-acetyl-L-lysine + H2O <=> Nicotinamide + Protein lysine + O-Acetyl-ADP-ribose + H+ (R10634, EC 2.3.1.286). Catalysed by NAD-dependent protein deacetylase sirtuin 1: Sirt1; NAD-dependent protein deacetylase sirtuin 2: Sirt2; NAD-dependent protein deacetylase/lipoamidase sirtuin 4: Sirt4; NAD-dependent protein deacetylase sirtuin 5: 124433179; NAD-dependent protein deacetylase sirtuin 6: Sirt6; NAD-dependent protein deacetylase sirtuin 7: Sirt7.
Nicotinamide D-ribonucleotide => Nicotinamide-beta-riboside. Nicotinamide D-ribonucleotide + H2O <=> Nicotinamide-beta-riboside + Orthophosphate (R02323, EC 3.1.3.5). Catalysed by 5'-nucleotidase: Nt5b; 5'-nucleotidase: 124422362.
Nicotinamide-beta-riboside <=> Nicotinamide. Nicotinamide-beta-riboside + Orthophosphate <=> Nicotinamide + alpha-D-Ribose 1-phosphate (R02294, EC 2.4.2.1). Catalysed by purine-nucleoside phosphorylase: 124428946.
Nicotinamide-beta-riboside => Nicotinamide D-ribonucleotide. ATP + Nicotinamide-beta-riboside <=> ADP + Nicotinamide D-ribonucleotide (R02324, EC 2.7.1.22). Catalysed by nicotinamide/nicotinate riboside kinase: Nrk1.

This pathway is Nicotinate and nicotinamide metabolism - Vespa crabro (European hornet).
KEGG pathway vcrb00760
Class: Metabolism > Metabolism of cofactors and vitamins
